Bacterial chemotaxis - Acidihalobacter ferrooxydans
KEGG pathway afy02030
Organism: Acidihalobacter ferrooxydans (Prokaryotes > Bacteria > other Gammaproteobacteria > Acidihalobacter)
Genes are placed on KEGG's reference pathway by orthology. The organism may not use every step.
Class: Cellular Processes > Cell motility

Chemotaxis is the process by which cells sense chemical gradients in their environment and then move towards more favorable conditions. In chemotaxis, events at the receptors control autophosphorylation of the CheA histidine kinase, and the phosphohistidine is the substrate for the response regulator CheY, which catalyzes the transfer of the phosphoryl group to a conserved aspartate. The resulting CheY-P can interact with the switch mechanism in the motor. This interaction causes a change in behavior, such as in direction or speed of rotation of flagella.

## Interactions and regulation (reference wiring, genes placed by orthology)
- Key: -> activation, -| inhibition, => induced expression, =| repressed expression, --- binding, -+- dissociation, ..> indirect effect, -/- lost interaction, ... state change.
- BW247_07835 [cheA] -> BW247_07845 [cheY]; BW247_07815 [cheV] (phosphorylation)
- BW247_07845 [cheY] ..> the complex of BW247_07860 [fliN] + BW247_07855 [fliM] + BW247_07785 [fliG]
- the complex of BW247_07860 [fliN] + BW247_07855 [fliM] + BW247_07785 [fliG] ..> the complex of motC/BW247_07645 [motA] + BW247_07650 [motB]/BW247_07915 [motB]
- BW247_07840 [cheZ] -| BW247_07845 [cheY] (dephosphorylation)
- BW247_07860 [fliN] -| BW247_07845 [cheY] (dephosphorylation)
- D-Ribose -> BW247_00115 [rbsB]
- Dipeptide -> BW247_14630 [dppA]

## Genes
- BW247_00115: D-ribose-binding protein [K10439]
- BW247_14630: ABC transporter substrate-binding protein [K12368]
- BW247_07835: chemotaxis protein CheA [K03407; EC 2.7.13.3]
- BW247_07845: response regulator [K03413]
- BW247_07840: hypothetical protein [K03414]
- BW247_07815: chemotaxis protein CheV [K03415]
- BW247_07785: flagellar motor switch protein FliG [K02410]
- BW247_07855: flagellar motor switch protein FliM [K02416]
- BW247_07860: flagellar motor switch protein FliN [K02417]
- BW247_07645: flagellar motor stator protein MotA [K02556]
- motC (BW247_07910): flagellar motor protein [K02556]
- BW247_07650: hypothetical protein [K02557]
- BW247_07915: hypothetical protein [K02557]
